Nitrogen metabolism - Pseudomonas berkeleyensis MSPm1
KEGG pathway pber00910
Organism: Pseudomonas berkeleyensis MSPm1
The steps and any description are KEGG's general ones. This genome's genes are matched to them by orthology.
Only part of this genome's gene assignments is listed here.
Class: Metabolism > Energy metabolism

[Reactions]
- Nitrate <=> Nitrite. Nitrite + Acceptor + H2O <=> Nitrate + Reduced acceptor (R00798, EC 1.7.99.-). Catalysed by nitrate reductase (cytochrome): napA (HS968_16620).
- Nitrate => Nitrite. 2 Ferrocytochrome + Nitrate <=> 2 Ferricytochrome + Nitrite + H2O (R03071, EC 1.9.6.1). Catalysed by nitrate reductase (cytochrome): napA.
